# Fatty acid degradation - Komagataeibacter europaeus
KEGG pathway keu00071
Organism: Komagataeibacter europaeus (Prokaryotes > Bacteria > Alphaproteobacteria > Komagataeibacter)
Derived from the reference map by orthology, which does not show that the pathway is active here.
Only part of this genome's gene assignments is listed here.
Class: Metabolism > Lipid metabolism

Reactions:
  Primary alcohol <=> Aldehyde. Primary alcohol + NAD+ <=> Aldehyde + NADH + H+ (R00623, EC 1.1.1.1). Catalysed by S-(hydroxymethyl)glutathione dehydrogenase / alcohol dehydrogenase: adhP (S101446_01056), frmA (S101446_03508); alcohol dehydrogenase, propanol-preferring: S101446_01122, S101446_02625.
  Aldehyde <=> Fatty acid. Aldehyde + NAD+ + H2O <=> Fatty acid + NADH + H+ (R00631, EC 1.2.1.3). Catalysed by aldehyde dehydrogenase (NAD+): S101446_00292.
  Oxidized rubredoxin => Reduced rubredoxin. 2 Reduced rubredoxin + NAD+ + H+ <=> 2 Oxidized rubredoxin + NADH (R02000, EC 1.18.1.3). Catalysed by 3-phenylpropionate/trans-cinnamate dioxygenase ferredoxin reductase component: hcaD (S101446_03116).
